One subsystem of EMBL GEMs Altererythrobacter atlanticus 26DY36, a genome-scale metabolic model of Altererythrobacter atlanticus 26DY36: 6 reactions and 4 genes.
The model file names no subsystems; reactions are grouped by the subsystem or pathway that their identifiers have in BiGG, VMH, KEGG or MetaCyc, so a group may be only a fragment of its pathway.

1. Acyl Carrier Protein Synthase, EC 3.6.1.-
   CoA + H2O -> 2 H+ + Pantetheine 4'-phosphate + Adenosine 3',5'-bisphosphate  (cytosol)
   Genes: WP_046902941.1

2. Oxygen Independent coproporphyrinogen-III oxidase
   2 S-Adenosyl-L-methionine + Coproporphyrinogen III + 2 NADPH + 2 Ferredoxin (oxidized form 4:2) -> 2 CO2 + 2 5'-Deoxyadenosine + 2 H+ + 2 L-Methionine + 2 NADP+ + Protoporphyrinogen IX + 2 Ferredoxin (reduced form 4:2)  (cytosol)
   Genes: WP_082347767.1

3. Hydroxymethylpyrimidine kinase (CTP)
   4-Amino-5-hydroxymethyl-2-methylpyrimidine + CTP -> 4-Amino-2-methyl-5-phosphomethylpyrimidine + CDP + H+  (cytosol)
   Genes: WP_046903403.1

4. Hydroxymethylpyrimidine kinase (UTP)
   4-Amino-5-hydroxymethyl-2-methylpyrimidine + UTP -> 4-Amino-2-methyl-5-phosphomethylpyrimidine + H+ + UDP  (cytosol)
   Genes: WP_046903403.1

5. Hydroxymethylpyrimidine kinase (GTP)
   4-Amino-5-hydroxymethyl-2-methylpyrimidine + GTP -> 4-Amino-2-methyl-5-phosphomethylpyrimidine + GDP + H+  (cytosol)
   Genes: WP_046903403.1

6. Phosphopantothenate-cysteine ligase, EC 6.3.2.5
   D-4'-Phosphopantothenate + CTP + L-Cysteine -> N-((R)-4-Phosphopantothenoyl)-L-cysteine + CDP + H+ + Phosphate  (cytosol)
   Genes: WP_046903435.1

Subsystem: Vitamins and Cofactor Biosynthesis